Organism: Miscanthus sinensis
Source: MapMan bin assignment (PLAZA 5.0)

Genes assigned to this bin (5):
Misin04G385700, Misin14G040200, Misin15G042200, Misin03G355900, Misin09G021500

MapMan bin: Chromatin organisation > nucleosome remodeling > ISWI chromatin remodeling complexes > ISWI-CDM complex > component DDP
Identifier: 12.4.2.2.1
Parent bin: Chromatin organisation > nucleosome remodeling > ISWI chromatin remodeling complexes > ISWI-CDM complex
